Mycobacterium sp. THAF192

Carbohydrate-active enzymes of this genome, by CAZy family (locus or protein name [GenBank protein]).
Taxonomy ID: 2587868
Lineage: cellular organisms; Bacteria; Bacillati; Actinomycetota; Actinomycetes; Mycobacteriales; Mycobacteriaceae; Mycobacterium; unclassified Mycobacterium
Glycoside Hydrolases (GH) in 42 proteins; GlycosylTransferases (GT) in 49 proteins; Carbohydrate Esterases (CE) in 19 proteins; Carbohydrate-Binding Modules (CBM) in 5 proteins

GH1 (1): FIV07_22955 (Bgla2) [QFS93630.1]
GH3 (2): FIV07_01605 (BglB) [QFS89418.1]; FIV07_01270 (YbbD) [QFS89351.1]
GH6 (1): FIV07_26825 (CenA) [QFS94386.1]
GH13 (5): FIV07_12375 (MalL) (fragment) [QFS91552.1]; FIV07_26365 (TreS) [QFS94294.1]; FIV07_13515 (TreY) [QFS91777.1]; FIV07_15190 [QFS92107.1]; FIV07_19350 (GlgE) [QFS92923.1]
GH15 (3): FIV07_17760 [QFS92611.1]; FIV07_17945 [QFS92648.1]; FIV07_02170 [QFS89530.1]
GH16 (3): FIV07_01945 (Glca1) [QFS89486.1]; FIV07_13300 (Glca3) [QFS91734.1]; FIV07_13035 (Bgla1) [QFS91681.1]
GH16+GH16 (1): FIV07_08170 (Glca2) [QFS90722.1]
GH18+CBM2+CBM2+GH5 (1): FIV07_16610 [QFS92386.1]
GH57 (1): FIV07_10245 [QFS91133.1]
GH63 (1): FIV07_27495 [QFS94520.1]
GH65 (2): FIV07_26430 (TreP) [QFS94307.1]; FIV07_08870 [QFS90861.1]
GH76 (1): FIV07_02360 [QFS89568.1]
GH77 (1): FIV07_14725 (MalQ) [QFS92014.1]
GH178 (1): FIV07_26310 [QFS94283.1]
GH183 (3): FIV07_23820 [QFS93796.1]; FIV07_25295 [QFS94086.1]; FIV07_17290 (fragment) [QFS92519.1]
GHnc (10): FIV07_28715 [QFS94764.1]; FIV07_08010 [QFS90690.1]; FIV07_20045 [QFS93058.1]; FIV07_21825 [QFS93407.1]; FIV07_27755 [QFS94572.1]; FIV07_09420 [QFS90969.1]; FIV07_10825 [QFS91247.1]; FIV07_18060 (RpfE) [QFS92671.1]; FIV07_18055 (RpfD) [QFS92670.1]; FIV07_27120 [QFS94445.1]
GT1 (2): FIV07_11720 (Rebg2) [QFS91426.1]; FIV07_07315 (Rebg1) [QFS90555.1]
GT2 (14): FIV07_07930 (EpsH) [QFS90674.1]; FIV07_13025 [QFS91679.1]; FIV07_26805 [QFS94382.1]; FIV07_08580 (CrtQ) [QFS90803.1]; FIV07_25860 (Glft1) [QFS94193.1]; FIV07_08110 (WbbL) [QFS90710.1]; FIV07_13020 [QFS91678.1]; FIV07_16105 [QFS92288.1]; FIV07_13040 (IcaA) [QFS91682.1]; FIV07_03480 [QFS89792.1]; FIV07_19725 [QFS92994.1]; FIV07_26010 (Glft2) [QFS94223.1]; FIV07_05175 [QFS90127.1]; FIV07_05075 [QFS90107.1]
GT4 (12): FIV07_15315 (PimC) [QFS92132.1]; FIV07_20105 (GlgA) [QFS93070.1]; FIV07_26320 (Msha4) [QFS94285.1]; FIV07_01220 [QFS89341.1]; FIV07_07985 (MfpsA) [QFS90685.1]; FIV07_03175 (Msha1) [QFS89731.1]; FIV07_14595 (Msha3) [QFS91988.1]; FIV07_10240 [QFS91132.1]; FIV07_03710 (MgtA) [QFS89838.1]; FIV07_12445 (PimA) [QFS91566.1]; FIV07_07970 (Msha2) [QFS90682.1]; FIV07_16815 (PimB) [QFS92427.1]
GT20 (1): FIV07_23880 (OtsA) [QFS93808.1]
GT26 (1): FIV07_07935 (TagA) [QFS90675.1]
GT28 (1): FIV07_16680 (MurG) [QFS92400.1]
GT35 (2): FIV07_04640 (MalP) [QFS90023.1]; FIV07_19345 [QFS92922.1]
GT39 (1): FIV07_21985 (PmT) [QFS93438.1]
GT51 (2): FIV07_27440 (Pona2) [QFS94509.1]; FIV07_25025 (Pona1) [QFS94033.1]
GT53 (4): FIV07_25925 (EmbC) [QFS94206.1]; FIV07_25930 (EmbA) [QFS94207.1]; FIV07_25935 (Embb2) [QFS94208.1]; FIV07_03445 (Embb1) [QFS89785.1]
GT81 (1): FIV07_20125 (GpgS) [QFS93074.1]
GT85 (1): FIV07_25920 (AftA) [QFS94205.1]
GT87 (2): FIV07_20350 (PimE) [QFS93119.1]; FIV07_16780 [QFS92420.1]
GT89 (1): FIV07_25995 [QFS94220.1]
GT94 (1): FIV07_07885 (GumI) [QFS90667.1]
GT119 (2): FIV07_16685 (Ftsw2) [QFS92401.1]; FIV07_00190 (Ftsw1) [QFS89138.1]
GTnc (1): FIV07_03545 [QFS89805.1]
CE1 (6): FIV07_15690 (Fbpc5) [QFS92207.1]; FIV07_09115 (Fbpb1) [QFS90908.1]; FIV07_15180 (Fbpc4) [QFS92105.1]; FIV07_25990 (Fbpb2) [QFS94219.1]; FIV07_06420 [QFS90376.1]; FIV07_25985 [QFS94218.1]
CE4 (2): FIV07_20855 (PdaC) [QFS93220.1]; FIV07_11060 (PgdA) [QFS91294.1]
CE5 (9): FIV07_15855 [QFS92240.1]; FIV07_13925 [QFS91858.1]; FIV07_26650 [QFS94351.1]; FIV07_05605 [QFS90213.1]; FIV07_26585 [QFS94338.1]; FIV07_05615 [QFS90215.1]; FIV07_14960 [QFS92061.1]; FIV07_01600 [QFS89417.1]; FIV07_05610 [QFS90214.1]
CE14 (2): FIV07_20935 (McA) [QFS93235.1]; FIV07_20285 (Mshb2) [QFS93106.1]
CBM48+GH13 (4): FIV07_19355 (GlgB) [QFS92924.1]; FIV07_13510 (TreZ) [QFS91776.1]; FIV07_26355 (Glgx2) [QFS94292.1]; FIV07_13520 (Glgx1) [QFS91778.1]